KBase model GCF_000186985.1: Benzoate degradation
Organism: Mycoplasma haemofelis Ohio2
4 reactions.
The model file names no subsystems; reactions are grouped by the subsystem or pathway that their identifiers have in BiGG, VMH, KEGG or MetaCyc, so a group may be only a fragment of its pathway.

reaction | equation | compartment | EC | gene rule | PMID
rxn01193_c0: Protocatechuate:oxygen 4,5-oxidoreductase (decyclizing) | H+ + 4-Carboxy-2-hydroxymuconate semialdehyde => O2 + Protocatechuate | cytosol | 1.13.11.8 | - | -
rxn00962_c0: 4-hydroxybenzoate,NADPH:oxygen oxidoreductase (3-hydroxylating) | H2O + NADP + Protocatechuate => NADPH + O2 + H+ + 4-Hydroxybenzoate | cytosol | 1.14.13.2, 1.14.13.33 | - | -
rxn00593_c0: 3,4-dihydroxybenzoate carboxy-lyase (catechol-forming) | H+ + Protocatechuate => CO2 + Catechol | cytosol | 4.1.1.63 | - | -
rxn00004_c0: 4-hydroxy-4-methyl-2-oxoglutarate pyruvate-lyase (pyruvate-forming) | 2 Pyruvate => Parapyruvate | cytosol | 4.1.3.17 | - | -